Organism: Aquitalea aquatica. Proteins placed by automatic annotation (unreviewed entries).

Sub-pathway: 1-deoxy-D-xylulose 5-phosphate from D-glyceraldehyde 3-phosphate and pyruvate
Step 1 of 1: 1-deoxy-D-xylulose-5-phosphate synthase (EC 2.2.1.7). Genes: dxs (H2Z84_16905, A0A838YH60)
  D-glyceraldehyde 3-phosphate + pyruvate + H(+) = 1-deoxy-D-xylulose 5-phosphate + CO2 [RHEA:12605]

Pathway: 1-deoxy-D-xylulose 5-phosphate biosynthesis (metabolic intermediate biosynthesis) in Aquitalea aquatica.
